Allofrancisella frigidaquae SYSU 10HL1970

Carbohydrate-active enzymes of this genome, by CAZy family (locus or protein name [GenBank protein]).
Taxonomy ID: 1085644
Lineage: cellular organisms; Bacteria; Pseudomonadati; Pseudomonadota; Gammaproteobacteria; Thiotrichales; Francisellaceae; Allofrancisella
Glycoside Hydrolases (GH) in 10 proteins; GlycosylTransferases (GT) in 10 proteins; Carbohydrate Esterases (CE) in 2 proteins; Carbohydrate-Binding Modules (CBM) in 6 proteins

GH3 (1): E3E15_03980 [QIV94560.1]
GH18+CBM73 (1): E3E15_07640 [QIV95225.1]
GH19 (1): E3E15_06645 [QIV95038.1]
GH23 (1): E3E15_02955 [QIV94372.1]
GH73 (1): E3E15_05850 [QIV94896.1]
GH102 (1): E3E15_05945 [QIV94915.1]
GHnc (1): E3E15_02830 [QIV94347.1]
GT2 (3): E3E15_05580 (fragment) [QIV95295.1]; E3E15_02020 [QIV94197.1]; E3E15_05585 [QIV94848.1]
GT4 (2): E3E15_05660 [QIV94861.1]; E3E15_05630 [QIV94855.1]
GT19 (1): E3E15_01465 (LpxB) [QIV94091.1]
GT28 (1): E3E15_02905 (MurG) [QIV94362.1]
GT30 (1): E3E15_01500 [QIV94097.1]
GT119 (1): E3E15_01780 (FtsW) [QIV94152.1]
GT121 (1): E3E15_03495 [QIV94473.1]
CE9 (1): E3E15_04265 (NagA) [QIV94615.1]
CE11 (1): E3E15_00480 [QIV93912.1]
CBM73+CBM5+GH18 (2): E3E15_00015 [QIV93831.1]; E3E15_02190 [QIV95273.1]
CBM73+GH19 (1): E3E15_06630 [QIV95035.1]